A KEGG organism pathway
Organism: Pirellula sp. SH-Sr6A (Prokaryotes > Bacteria > Planctomycetota > Pirellula)
Derived from the reference map by orthology, which does not show that the pathway is active here.

[Reactions]
5-Aminopentanoate <=> 5-Oxopentanoate. 5-Aminopentanoate + 2-Oxoglutarate <=> 5-Oxopentanoate + L-Glutamate (R02274, EC 2.6.1.48). Catalysed by 4-aminobutyrate aminotransferase / (S)-3-amino-2-methylpropionate transaminase / 5-aminovalerate transaminase: davT (VN12_18395).
5-Oxopentanoate <=> Glutarate. 5-Oxopentanoate + NAD+ + H2O <=> Glutarate + NADH + H+ (R02401, EC 1.2.1.20). Catalysed by succinate-semialdehyde dehydrogenase / glutarate-semialdehyde dehydrogenase: gabD (VN12_00185).
[Dihydrolipoyllysine-residue succinyltransferase] S-glutaryldihydrolipoyllysine => Glutaryl-CoA. Glutaryl-CoA + Enzyme N6-(dihydrolipoyl)lysine <=> CoA + [Dihydrolipoyllysine-residue succinyltransferase] S-glutaryldihydrolipoyllysine (R02571, EC 2.3.1.61). Catalysed by 2-oxoglutarate dehydrogenase E2 component (dihydrolipoamide succinyltransferase): sucB (VN12_12810).
Enzyme N6-(dihydrolipoyl)lysine => Enzyme N6-(lipoyl)lysine. Enzyme N6-(dihydrolipoyl)lysine + NAD+ <=> Enzyme N6-(lipoyl)lysine + NADH + H+ (R07618, EC 1.8.1.4). Catalysed by dihydrolipoyl dehydrogenase: lpdA (VN12_08960), lpd (VN12_09535).
4-Trimethylammoniobutanal => 4-Trimethylammoniobutanoate. 4-Trimethylammoniobutanal + NAD+ + H2O <=> 4-Trimethylammoniobutanoate + NADH + H+ (R03283, EC 1.2.1.3). Catalysed by aldehyde dehydrogenase (NAD+): betB (VN12_11985).

The pathway described above: Lysine degradation - Pirellula sp. SH-Sr6A
KEGG pathway pir00310
Class: Metabolism > Amino acid metabolism
